Protein translocation > chloroplast > outer envelope insertion system
Phyllostachys edulis, MapMan bin assignment (PLAZA 5.0)

Identifier: 23.1.1
Parent bin: Protein translocation > chloroplast
Child terms with annotated genes: Protein translocation > chloroplast > outer envelope insertion system > chaperone (AKR2) (7)

Protein translocation > chloroplast > outer envelope insertion system > chaperone (AKR2) (7):
- PH02Gene04693
- PH02Gene18172
- PH02Gene08665
- PH02Gene08895
- PH02Gene08396
- PH02Gene23630
- PH02Gene50296
